Organism: Trochodendron aralioides
Source: MapMan bin assignment (PLAZA 5.0)

Genes assigned to this bin (3):
- TAR623G0738
- TAR131G0002
- TAR633G2447

MapMan bin: RNA biosynthesis > RNA polymerase II-dependent transcription > transcription co-activation > SAGA complex > DUB histone deubiquitinating module > component SGF11
Identifier: 15.3.4.3.2.1
Parent bin: RNA biosynthesis > RNA polymerase II-dependent transcription > transcription co-activation > SAGA complex > DUB histone deubiquitinating module
